Organism: Trifolium pratense
Source: PlantRegMap
Method: promoter scan with the factor's binding motif, no further support

Genes with the motif in their promoter (555):
Tp57577_TGAC_v2_gene24430, Tp57577_TGAC_v2_gene26536, Tp57577_TGAC_v2_gene32233, Tp57577_TGAC_v2_gene39931, Tp57577_TGAC_v2_gene29974, Tp57577_TGAC_v2_gene22743, Tp57577_TGAC_v2_gene31444, Tp57577_TGAC_v2_gene33933, Tp57577_TGAC_v2_gene35520, Tp57577_TGAC_v2_gene16556, Tp57577_TGAC_v2_gene39565, Tp57577_TGAC_v2_gene26762, Tp57577_TGAC_v2_gene24224, Tp57577_TGAC_v2_gene35913, Tp57577_TGAC_v2_gene19720, Tp57577_TGAC_v2_gene33913, Tp57577_TGAC_v2_gene14828, Tp57577_TGAC_v2_gene10699, Tp57577_TGAC_v2_gene26083, Tp57577_TGAC_v2_gene8721, Tp57577_TGAC_v2_gene30022, Tp57577_TGAC_v2_gene2971, Tp57577_TGAC_v2_gene23986, Tp57577_TGAC_v2_gene38133, Tp57577_TGAC_v2_gene10207,
Tp57577_TGAC_v2_gene21989, Tp57577_TGAC_v2_gene37004, Tp57577_TGAC_v2_gene14584, Tp57577_TGAC_v2_gene15648, Tp57577_TGAC_v2_gene35819, Tp57577_TGAC_v2_gene26870, Tp57577_TGAC_v2_gene25909, Tp57577_TGAC_v2_gene3214, Tp57577_TGAC_v2_gene14758, Tp57577_TGAC_v2_gene34664, Tp57577_TGAC_v2_gene10587, Tp57577_TGAC_v2_gene11711, Tp57577_TGAC_v2_gene297, Tp57577_TGAC_v2_gene2268, Tp57577_TGAC_v2_gene22074, Tp57577_TGAC_v2_gene2701, Tp57577_TGAC_v2_gene26677, Tp57577_TGAC_v2_gene13013, Tp57577_TGAC_v2_gene23083, Tp57577_TGAC_v2_gene15125, Tp57577_TGAC_v2_gene2981, Tp57577_TGAC_v2_gene25372, Tp57577_TGAC_v2_gene220, Tp57577_TGAC_v2_gene38405, Tp57577_TGAC_v2_gene38598,
Tp57577_TGAC_v2_gene19495, Tp57577_TGAC_v2_gene22862, Tp57577_TGAC_v2_gene27453, Tp57577_TGAC_v2_gene8062, Tp57577_TGAC_v2_gene23816, Tp57577_TGAC_v2_gene19649, Tp57577_TGAC_v2_gene27523, Tp57577_TGAC_v2_gene8698, Tp57577_TGAC_v2_gene34408, Tp57577_TGAC_v2_gene215, Tp57577_TGAC_v2_gene33451, Tp57577_TGAC_v2_gene35115, Tp57577_TGAC_v2_gene37345, Tp57577_TGAC_v2_gene20228, Tp57577_TGAC_v2_gene37115, Tp57577_TGAC_v2_gene11085, Tp57577_TGAC_v2_gene4233, Tp57577_TGAC_v2_gene23417, Tp57577_TGAC_v2_gene8123, Tp57577_TGAC_v2_gene22197, Tp57577_TGAC_v2_gene24973, Tp57577_TGAC_v2_gene28983, Tp57577_TGAC_v2_gene27337, Tp57577_TGAC_v2_gene26555, Tp57577_TGAC_v2_gene32749,
Tp57577_TGAC_v2_gene32229, Tp57577_TGAC_v2_gene27460, Tp57577_TGAC_v2_gene37877, Tp57577_TGAC_v2_gene30167, Tp57577_TGAC_v2_gene9671, Tp57577_TGAC_v2_gene25787, Tp57577_TGAC_v2_gene32088, Tp57577_TGAC_v2_gene20547, Tp57577_TGAC_v2_gene19533, Tp57577_TGAC_v2_gene7234, Tp57577_TGAC_v2_gene16557, Tp57577_TGAC_v2_gene19939, Tp57577_TGAC_v2_gene19261, Tp57577_TGAC_v2_gene12098, Tp57577_TGAC_v2_gene38554, Tp57577_TGAC_v2_gene36932, Tp57577_TGAC_v2_gene35316, Tp57577_TGAC_v2_gene20723, Tp57577_TGAC_v2_gene29499, Tp57577_TGAC_v2_gene16467, Tp57577_TGAC_v2_gene11251, Tp57577_TGAC_v2_gene20049, Tp57577_TGAC_v2_gene31289, Tp57577_TGAC_v2_gene37411, Tp57577_TGAC_v2_gene34450,
Tp57577_TGAC_v2_gene30004, Tp57577_TGAC_v2_gene18093, Tp57577_TGAC_v2_gene14328, Tp57577_TGAC_v2_gene22028, Tp57577_TGAC_v2_gene7341, Tp57577_TGAC_v2_gene12134, Tp57577_TGAC_v2_gene24202, Tp57577_TGAC_v2_gene22387, Tp57577_TGAC_v2_gene31896, Tp57577_TGAC_v2_gene2933, Tp57577_TGAC_v2_gene36608, Tp57577_TGAC_v2_gene32144, Tp57577_TGAC_v2_gene12523, Tp57577_TGAC_v2_gene21838, Tp57577_TGAC_v2_gene39582, Tp57577_TGAC_v2_gene6762, Tp57577_TGAC_v2_gene31019, Tp57577_TGAC_v2_gene24770, Tp57577_TGAC_v2_gene7105, Tp57577_TGAC_v2_gene790, Tp57577_TGAC_v2_gene21362, Tp57577_TGAC_v2_gene3922, Tp57577_TGAC_v2_gene30765, Tp57577_TGAC_v2_gene24629, Tp57577_TGAC_v2_gene9505,
Tp57577_TGAC_v2_gene38776, Tp57577_TGAC_v2_gene37363, Tp57577_TGAC_v2_gene15113, Tp57577_TGAC_v2_gene15667, Tp57577_TGAC_v2_gene31431, Tp57577_TGAC_v2_gene6174, Tp57577_TGAC_v2_gene36756, Tp57577_TGAC_v2_gene17050, Tp57577_TGAC_v2_gene5012, Tp57577_TGAC_v2_gene34564, Tp57577_TGAC_v2_gene31366, Tp57577_TGAC_v2_gene22882, Tp57577_TGAC_v2_gene16684, Tp57577_TGAC_v2_gene28386, Tp57577_TGAC_v2_gene21526, Tp57577_TGAC_v2_gene32475, Tp57577_TGAC_v2_gene19379, Tp57577_TGAC_v2_gene8057, Tp57577_TGAC_v2_gene34713, Tp57577_TGAC_v2_gene13497, Tp57577_TGAC_v2_gene22965, Tp57577_TGAC_v2_gene23914, Tp57577_TGAC_v2_gene30834, Tp57577_TGAC_v2_gene26091, Tp57577_TGAC_v2_gene30447,
Tp57577_TGAC_v2_gene32439, Tp57577_TGAC_v2_gene29521, Tp57577_TGAC_v2_gene3892, Tp57577_TGAC_v2_gene13118, Tp57577_TGAC_v2_gene216, Tp57577_TGAC_v2_gene14915, Tp57577_TGAC_v2_gene4451, Tp57577_TGAC_v2_gene16226, Tp57577_TGAC_v2_gene23176, Tp57577_TGAC_v2_gene16839, Tp57577_TGAC_v2_gene17125, Tp57577_TGAC_v2_gene13675, Tp57577_TGAC_v2_gene14078, Tp57577_TGAC_v2_gene6115, Tp57577_TGAC_v2_gene32352, Tp57577_TGAC_v2_gene12873, Tp57577_TGAC_v2_gene6356, Tp57577_TGAC_v2_gene7242, Tp57577_TGAC_v2_gene3915, Tp57577_TGAC_v2_gene36292, Tp57577_TGAC_v2_gene37626, Tp57577_TGAC_v2_gene36912, Tp57577_TGAC_v2_gene35855, Tp57577_TGAC_v2_gene1396, Tp57577_TGAC_v2_gene3170,
Tp57577_TGAC_v2_gene24165, Tp57577_TGAC_v2_gene30012, Tp57577_TGAC_v2_gene14216, Tp57577_TGAC_v2_gene36616, Tp57577_TGAC_v2_gene22843, Tp57577_TGAC_v2_gene14072, Tp57577_TGAC_v2_gene10702, Tp57577_TGAC_v2_gene12493, Tp57577_TGAC_v2_gene37081, Tp57577_TGAC_v2_gene4214, Tp57577_TGAC_v2_gene2377, Tp57577_TGAC_v2_gene33174, Tp57577_TGAC_v2_gene39711, Tp57577_TGAC_v2_gene36763, Tp57577_TGAC_v2_gene9889, Tp57577_TGAC_v2_gene9714, Tp57577_TGAC_v2_gene27137, Tp57577_TGAC_v2_gene11184, Tp57577_TGAC_v2_gene38347, Tp57577_TGAC_v2_gene4095, Tp57577_TGAC_v2_gene9929, Tp57577_TGAC_v2_gene16406, Tp57577_TGAC_v2_gene38896, Tp57577_TGAC_v2_gene33341, Tp57577_TGAC_v2_gene15969,
Tp57577_TGAC_v2_gene14018, Tp57577_TGAC_v2_gene3249, Tp57577_TGAC_v2_gene23282, Tp57577_TGAC_v2_gene37028, Tp57577_TGAC_v2_gene27129, Tp57577_TGAC_v2_gene28067, Tp57577_TGAC_v2_gene23505, Tp57577_TGAC_v2_gene14906, Tp57577_TGAC_v2_gene24079, Tp57577_TGAC_v2_gene3408, Tp57577_TGAC_v2_gene34469, Tp57577_TGAC_v2_gene11328, Tp57577_TGAC_v2_gene37491, Tp57577_TGAC_v2_gene29872, Tp57577_TGAC_v2_gene16621, Tp57577_TGAC_v2_gene8746, Tp57577_TGAC_v2_gene13501, Tp57577_TGAC_v2_gene6357, Tp57577_TGAC_v2_gene26356, Tp57577_TGAC_v2_gene28508, Tp57577_TGAC_v2_gene40063, Tp57577_TGAC_v2_gene40073, Tp57577_TGAC_v2_gene38281, Tp57577_TGAC_v2_gene9903, Tp57577_TGAC_v2_gene1245,
Tp57577_TGAC_v2_gene17299, Tp57577_TGAC_v2_gene34299, Tp57577_TGAC_v2_gene27257, Tp57577_TGAC_v2_gene9034, Tp57577_TGAC_v2_gene11153, Tp57577_TGAC_v2_gene11386, Tp57577_TGAC_v2_gene18440, Tp57577_TGAC_v2_gene34118, Tp57577_TGAC_v2_gene34389, Tp57577_TGAC_v2_gene36114, Tp57577_TGAC_v2_gene29144, Tp57577_TGAC_v2_gene9303, Tp57577_TGAC_v2_gene20255, Tp57577_TGAC_v2_gene32438, Tp57577_TGAC_v2_gene40100, Tp57577_TGAC_v2_gene29419, Tp57577_TGAC_v2_gene26353, Tp57577_TGAC_v2_gene1593, Tp57577_TGAC_v2_gene28118, Tp57577_TGAC_v2_gene34241, Tp57577_TGAC_v2_gene28495, Tp57577_TGAC_v2_gene121, Tp57577_TGAC_v2_gene3210, Tp57577_TGAC_v2_gene875, Tp57577_TGAC_v2_gene3592,
Tp57577_TGAC_v2_gene10109, Tp57577_TGAC_v2_gene17154, Tp57577_TGAC_v2_gene26967, Tp57577_TGAC_v2_gene18326, Tp57577_TGAC_v2_gene32878, Tp57577_TGAC_v2_gene14140, Tp57577_TGAC_v2_gene28855, Tp57577_TGAC_v2_gene15712, Tp57577_TGAC_v2_gene20048, Tp57577_TGAC_v2_gene14327, Tp57577_TGAC_v2_gene17269, Tp57577_TGAC_v2_gene16349, Tp57577_TGAC_v2_gene29423, Tp57577_TGAC_v2_gene9797, Tp57577_TGAC_v2_gene36379, Tp57577_TGAC_v2_gene26348, Tp57577_TGAC_v2_gene8954, Tp57577_TGAC_v2_gene8528, Tp57577_TGAC_v2_gene18445, Tp57577_TGAC_v2_gene38503, Tp57577_TGAC_v2_gene12192, Tp57577_TGAC_v2_gene1498, Tp57577_TGAC_v2_gene16497, Tp57577_TGAC_v2_gene5115, Tp57577_TGAC_v2_gene2993,
Tp57577_TGAC_v2_gene12654, Tp57577_TGAC_v2_gene14904, Tp57577_TGAC_v2_gene19416, Tp57577_TGAC_v2_gene34029, Tp57577_TGAC_v2_gene21771, Tp57577_TGAC_v2_gene36856, Tp57577_TGAC_v2_gene8707, Tp57577_TGAC_v2_gene8643, Tp57577_TGAC_v2_gene30027, Tp57577_TGAC_v2_gene8670, Tp57577_TGAC_v2_gene24051, Tp57577_TGAC_v2_gene28429, Tp57577_TGAC_v2_gene17871, Tp57577_TGAC_v2_gene32347, Tp57577_TGAC_v2_gene685, Tp57577_TGAC_v2_gene34188, Tp57577_TGAC_v2_gene5806, Tp57577_TGAC_v2_gene2123, Tp57577_TGAC_v2_gene8008, Tp57577_TGAC_v2_gene35422, Tp57577_TGAC_v2_gene10529, Tp57577_TGAC_v2_gene8557, Tp57577_TGAC_v2_gene157, Tp57577_TGAC_v2_gene24737, Tp57577_TGAC_v2_gene12392,
Tp57577_TGAC_v2_gene24718, Tp57577_TGAC_v2_gene4679, Tp57577_TGAC_v2_gene28878, Tp57577_TGAC_v2_gene30836, Tp57577_TGAC_v2_gene24357, Tp57577_TGAC_v2_gene17524, Tp57577_TGAC_v2_gene36634, Tp57577_TGAC_v2_gene26596, Tp57577_TGAC_v2_gene35497, Tp57577_TGAC_v2_gene2904, Tp57577_TGAC_v2_gene23959, Tp57577_TGAC_v2_gene28943, Tp57577_TGAC_v2_gene36307, Tp57577_TGAC_v2_gene8079, Tp57577_TGAC_v2_gene5337, Tp57577_TGAC_v2_gene13477, Tp57577_TGAC_v2_gene24954, Tp57577_TGAC_v2_gene11800, Tp57577_TGAC_v2_gene2244, Tp57577_TGAC_v2_gene13325, Tp57577_TGAC_v2_gene2838, Tp57577_TGAC_v2_gene18124, Tp57577_TGAC_v2_gene10069, Tp57577_TGAC_v2_gene2635, Tp57577_TGAC_v2_gene20730,
Tp57577_TGAC_v2_gene3652, Tp57577_TGAC_v2_gene29580, Tp57577_TGAC_v2_gene23943, Tp57577_TGAC_v2_gene12233, Tp57577_TGAC_v2_gene36309, Tp57577_TGAC_v2_gene15453, Tp57577_TGAC_v2_gene17044, Tp57577_TGAC_v2_gene21601, Tp57577_TGAC_v2_gene1236, Tp57577_TGAC_v2_gene15169, Tp57577_TGAC_v2_gene28409, Tp57577_TGAC_v2_gene20632, Tp57577_TGAC_v2_gene29148, Tp57577_TGAC_v2_gene10970, Tp57577_TGAC_v2_gene32737, Tp57577_TGAC_v2_gene23569, Tp57577_TGAC_v2_gene13313, Tp57577_TGAC_v2_gene34474, Tp57577_TGAC_v2_gene22366, Tp57577_TGAC_v2_gene3445, Tp57577_TGAC_v2_gene6198, Tp57577_TGAC_v2_gene5210, Tp57577_TGAC_v2_gene30244, Tp57577_TGAC_v2_gene15857, Tp57577_TGAC_v2_gene39151,
Tp57577_TGAC_v2_gene24751, Tp57577_TGAC_v2_gene16239, Tp57577_TGAC_v2_gene21590, Tp57577_TGAC_v2_gene5658, Tp57577_TGAC_v2_gene738, Tp57577_TGAC_v2_gene10490, Tp57577_TGAC_v2_gene38836, Tp57577_TGAC_v2_gene35775, Tp57577_TGAC_v2_gene1198, Tp57577_TGAC_v2_gene29799, Tp57577_TGAC_v2_gene13749, Tp57577_TGAC_v2_gene17700, Tp57577_TGAC_v2_gene22494, Tp57577_TGAC_v2_gene22352, Tp57577_TGAC_v2_gene36498, Tp57577_TGAC_v2_gene14200, Tp57577_TGAC_v2_gene16843, Tp57577_TGAC_v2_gene36175, Tp57577_TGAC_v2_gene2852, Tp57577_TGAC_v2_gene19338, Tp57577_TGAC_v2_gene25045, Tp57577_TGAC_v2_gene27293, Tp57577_TGAC_v2_gene6283, Tp57577_TGAC_v2_gene21289, Tp57577_TGAC_v2_gene14774,
Tp57577_TGAC_v2_gene3597, Tp57577_TGAC_v2_gene28126, Tp57577_TGAC_v2_gene31967, Tp57577_TGAC_v2_gene28999, Tp57577_TGAC_v2_gene3043, Tp57577_TGAC_v2_gene37791, Tp57577_TGAC_v2_gene33536, Tp57577_TGAC_v2_gene24970, Tp57577_TGAC_v2_gene20572, Tp57577_TGAC_v2_gene29791, Tp57577_TGAC_v2_gene24427, Tp57577_TGAC_v2_gene22471, Tp57577_TGAC_v2_gene16397, Tp57577_TGAC_v2_gene32051, Tp57577_TGAC_v2_gene33153, Tp57577_TGAC_v2_gene36029, Tp57577_TGAC_v2_gene35369, Tp57577_TGAC_v2_gene37598, Tp57577_TGAC_v2_gene31044, Tp57577_TGAC_v2_gene23913, Tp57577_TGAC_v2_gene18066, Tp57577_TGAC_v2_gene40379, Tp57577_TGAC_v2_gene23244, Tp57577_TGAC_v2_gene2990, Tp57577_TGAC_v2_gene33343,
Tp57577_TGAC_v2_gene7263, Tp57577_TGAC_v2_gene2863, Tp57577_TGAC_v2_gene11242, Tp57577_TGAC_v2_gene39698, Tp57577_TGAC_v2_gene21778, Tp57577_TGAC_v2_gene29026, Tp57577_TGAC_v2_gene35362, Tp57577_TGAC_v2_gene36536, Tp57577_TGAC_v2_gene5246, Tp57577_TGAC_v2_gene18149, Tp57577_TGAC_v2_gene2471, Tp57577_TGAC_v2_gene23966, Tp57577_TGAC_v2_gene18800, Tp57577_TGAC_v2_gene19286, Tp57577_TGAC_v2_gene24007, Tp57577_TGAC_v2_gene38624, Tp57577_TGAC_v2_gene23677, Tp57577_TGAC_v2_gene20054, Tp57577_TGAC_v2_gene20622, Tp57577_TGAC_v2_gene27373, Tp57577_TGAC_v2_gene20277, Tp57577_TGAC_v2_gene2292, Tp57577_TGAC_v2_gene15777, Tp57577_TGAC_v2_gene4236, Tp57577_TGAC_v2_gene38230,
Tp57577_TGAC_v2_gene1053, Tp57577_TGAC_v2_gene15105, Tp57577_TGAC_v2_gene28124, Tp57577_TGAC_v2_gene31644, Tp57577_TGAC_v2_gene20946, Tp57577_TGAC_v2_gene25435, Tp57577_TGAC_v2_gene25343, Tp57577_TGAC_v2_gene21357, Tp57577_TGAC_v2_gene9310, Tp57577_TGAC_v2_gene24726, Tp57577_TGAC_v2_gene38050, Tp57577_TGAC_v2_gene37065, Tp57577_TGAC_v2_gene492, Tp57577_TGAC_v2_gene2199, Tp57577_TGAC_v2_gene2346, Tp57577_TGAC_v2_gene9133, Tp57577_TGAC_v2_gene33430, Tp57577_TGAC_v2_gene19721, Tp57577_TGAC_v2_gene27339, Tp57577_TGAC_v2_gene21154, Tp57577_TGAC_v2_gene14138, Tp57577_TGAC_v2_gene27491, Tp57577_TGAC_v2_gene28077, Tp57577_TGAC_v2_gene8349, Tp57577_TGAC_v2_gene29931,
Tp57577_TGAC_v2_gene31690, Tp57577_TGAC_v2_gene6695, Tp57577_TGAC_v2_gene38093, Tp57577_TGAC_v2_gene28747, Tp57577_TGAC_v2_gene7717, Tp57577_TGAC_v2_gene32239, Tp57577_TGAC_v2_gene22978, Tp57577_TGAC_v2_gene35300, Tp57577_TGAC_v2_gene38591, Tp57577_TGAC_v2_gene13667, Tp57577_TGAC_v2_gene12330, Tp57577_TGAC_v2_gene29788, Tp57577_TGAC_v2_gene35244, Tp57577_TGAC_v2_gene38981, Tp57577_TGAC_v2_gene28129, Tp57577_TGAC_v2_gene35489, Tp57577_TGAC_v2_gene23343, Tp57577_TGAC_v2_gene7582, Tp57577_TGAC_v2_gene20703, Tp57577_TGAC_v2_gene32987, Tp57577_TGAC_v2_gene33143, Tp57577_TGAC_v2_gene18239, Tp57577_TGAC_v2_gene26132, Tp57577_TGAC_v2_gene26760, Tp57577_TGAC_v2_gene7241,
Tp57577_TGAC_v2_gene36864, Tp57577_TGAC_v2_gene6913, Tp57577_TGAC_v2_gene24696, Tp57577_TGAC_v2_gene26454, Tp57577_TGAC_v2_gene1832, Tp57577_TGAC_v2_gene35684, Tp57577_TGAC_v2_gene24977, Tp57577_TGAC_v2_gene6776, Tp57577_TGAC_v2_gene24682, Tp57577_TGAC_v2_gene32246, Tp57577_TGAC_v2_gene11020, Tp57577_TGAC_v2_gene8649, Tp57577_TGAC_v2_gene28168, Tp57577_TGAC_v2_gene4073, Tp57577_TGAC_v2_gene10212, Tp57577_TGAC_v2_gene19108, Tp57577_TGAC_v2_gene32531, Tp57577_TGAC_v2_gene29051, Tp57577_TGAC_v2_gene3245, Tp57577_TGAC_v2_gene34888, Tp57577_TGAC_v2_gene20726, Tp57577_TGAC_v2_gene30747, Tp57577_TGAC_v2_gene19767, Tp57577_TGAC_v2_gene13614, Tp57577_TGAC_v2_gene33252,
Tp57577_TGAC_v2_gene19785, Tp57577_TGAC_v2_gene570, Tp57577_TGAC_v2_gene30203, Tp57577_TGAC_v2_gene26674, Tp57577_TGAC_v2_gene33541, Tp57577_TGAC_v2_gene36842, Tp57577_TGAC_v2_gene13511, Tp57577_TGAC_v2_gene26360, Tp57577_TGAC_v2_gene8559, Tp57577_TGAC_v2_gene18708, Tp57577_TGAC_v2_gene14023, Tp57577_TGAC_v2_gene4277, Tp57577_TGAC_v2_gene8545, Tp57577_TGAC_v2_gene36647, Tp57577_TGAC_v2_gene23800, Tp57577_TGAC_v2_gene13773, Tp57577_TGAC_v2_gene22225, Tp57577_TGAC_v2_gene30031, Tp57577_TGAC_v2_gene25141, Tp57577_TGAC_v2_gene4347, Tp57577_TGAC_v2_gene29436, Tp57577_TGAC_v2_gene22418, Tp57577_TGAC_v2_gene4468, Tp57577_TGAC_v2_gene36032, Tp57577_TGAC_v2_gene8974,
Tp57577_TGAC_v2_gene2001, Tp57577_TGAC_v2_gene21265, Tp57577_TGAC_v2_gene29923, Tp57577_TGAC_v2_gene33014, Tp57577_TGAC_v2_gene10900, Tp57577_TGAC_v2_gene32446, Tp57577_TGAC_v2_gene25762, Tp57577_TGAC_v2_gene16022, Tp57577_TGAC_v2_gene14797, Tp57577_TGAC_v2_gene15182, Tp57577_TGAC_v2_gene24188, Tp57577_TGAC_v2_gene27637, Tp57577_TGAC_v2_gene9315, Tp57577_TGAC_v2_gene34547, Tp57577_TGAC_v2_gene8352, Tp57577_TGAC_v2_gene17295, Tp57577_TGAC_v2_gene17307, Tp57577_TGAC_v2_gene29085, Tp57577_TGAC_v2_gene19836, Tp57577_TGAC_v2_gene22164, Tp57577_TGAC_v2_gene3493, Tp57577_TGAC_v2_gene5472, Tp57577_TGAC_v2_gene28385, Tp57577_TGAC_v2_gene27001, Tp57577_TGAC_v2_gene38273,
Tp57577_TGAC_v2_gene31114, Tp57577_TGAC_v2_gene24534, Tp57577_TGAC_v2_gene17337, Tp57577_TGAC_v2_gene4557, Tp57577_TGAC_v2_gene31443

Regulon: Tp57577_TGAC_v2_gene39688 targets
